One subsystem of Path2Models BMID000000141476, a genome-scale metabolic model of cyanobacterium UCYN-A: 8 reactions and 10 genes.
The model assigns no subsystems; reactions are grouped by the KEGG pathway of their KEGG reaction, so a group may be only a fragment of its pathway. Arrows are two-way because the pipeline did not curate directions.

reaction | equation | compartment | EC | gene rule | PMID
glycine oxidase | 2-iminoacetate ⇌ glycine | intracellular | 1.4.3.19 | UCYN_06790 | -
L-cysteine:[ThiI] sulfurtransferase | L-cysteine zwitterion + [Enzyme]-cysteine ⇌ L-alanine zwitterion + [Enzyme]-S-sulfanylcysteine | intracellular | 2.8.1.7 | UCYN_04940 or UCYN_06120 or UCYN_07350 | -
2-methyl-4-amino-5-hydroxymethylpyrimidine-diphosphate:4-methyl-5-(2-phosphoethyl)-thiazole 2-methyl-4-aminopyridine-5-methenyltransferase | H(+) + 2-Methyl-4-amino-5-hydroxymethylpyrimidine diphosphate + 4-methyl-5-(2-phosphonatooxyethyl)thiazole(2-) ⇌ diphosphate(3-) + thiamine(1+) monophosphate(2-) | intracellular | 2.5.1.3 | UCYN_02100 or MetaCyc_GI71_199_MONOMER | -
ATP:thiamin-phosphate phosphotransferase | ATP + thiamine(1+) monophosphate(2-) ⇌ ADP + Thiamine diphosphate | intracellular | 2.7.4.16 | UCYN_03940 or MetaCyc_GI71_376_MONOMER | -
Thiamin diphosphate phosphohydrolase | H2O + Thiamine diphosphate ⇌ H(+) + thiamine(1+) monophosphate(2-) + phosphate | intracellular | 3.6.1.15 | UCYN_03940 | -
1-Deoxy-D-xylulose-5-phosphate pyruvate-lyase (carboxylating) | H(+) + pyruvate + D-glyceraldehyde 3-phosphate ⇌ CO(2) + 1-deoxy-D-xylulose 5-phosphate(2-) | intracellular | 2.2.1.7 | UCYN_03050 or MetaCyc_GI71_292_MONOMER | -
ATP:4-methyl-5-(2-hydroxyethyl)-thiazole 2-phosphotransferase | H(+) + ADP + 4-methyl-5-(2-phosphonatooxyethyl)thiazole(2-) ⇌ ATP + 5-(2-hydroxyethyl)-4-methylthiazole | intracellular | 2.7.1.50 | MetaCyc_GI71_199_MONOMER | -
2-(2-carboxy-4-methylthiazol-5-yl)ethyl phosphate isomerase | 2-(2-carboxy-4-methylthiazol-5-yl)ethyl phosphate ⇌ (R,Z)- 2-(2-carboxy-4-methylthiazol-5(2H)-ylidene)ethyl phosphate | intracellular | 5.3.99.10 | - | -

Genes: UCYN_03940, MetaCyc_GI71_376_MONOMER, UCYN_06790, UCYN_04940, UCYN_06120, UCYN_07350, UCYN_02100, MetaCyc_GI71_199_MONOMER, UCYN_03050, MetaCyc_GI71_292_MONOMER

Subsystem: Thiamine metabolism